protein N-glycosylation initial phase (eukaryotic)

Organism: Ostreococcus lucimarinus
Source: OlucimarinusCyc enzyme list, placed on PMN pathways by enzyme name (computationally predicted pathway/genome database)

Identifier: MANNOSYL-CHITO-DOLICHOL-BIOSYNTHESIS
Synonyms: mannosyl-chito-dolichol biosynthesis; eukaryotic N-linked glycosylation initial steps; dolichyl-diphosphooligosaccharide biosynthesis and attachment
Pathway class: Oligosaccharide Biosynthesis; Protein Glycosylation
Linked pathways: Glc3Man9(GlcNAc)2-[protein] -> protein N-glycosylation (yeast) processing in the ER; UDP-α-D-glucose -> UDP-α-D-glucose biosynthesis I; GDP-α-D-mannose -> GDP-mannose biosynthesis; a dolichyl phosphate -> dolichol and dolichyl phosphate biosynthesis
Evidence in the reference record: experimental
References: PMID 11278778, 10336995, 9878760, 16100113, 15615718, 8472892, 3896128

Summary (from the reference record of this pathway):
General Information: Eukaryotes synthesize asparagine-linked glycans using the lipid-linked precursor, dolichyl-diphosphooligosaccharide. Animals, plants, most fungi, Dictyostelium discoideum (slime mold), and Euglena gracilis use this tetradecasaccharide (14-sugar) precursor, although other protists glycosylate the precursor differently [PMID 15665075, 6088086]. The pathway for N-glycosylation is highly conserved. There is sequence similarity between some of the eukaryotic glycosyltransferases and bacterial transferases involved in murein and lipopolysaccharide biosynthesis. In addition, an N-linked protein glycosylation pathway similar to eukaryotes is found in the archaea (reviewed in [PMID 9878760]). The biosynthetic pathway for this lipid-linked precursor begins with the phosphorylation of dolichol, followed by stepwise addition of sugar residues to form the product dolichyl-diphosphooligosaccharide. This pathway is of particular interest in humans, because defects in the glycosyltransferases involved lead to congenital disorders of glycosylation. The genetic analysis of this pathway in a model organism, the budding yeast Saccharomyces cerevisiae, has helped to elucidate the molecular basis of these disorders (reviewed in [PMID 11306275]). Note that in plants, little information is known concerning the biosynthesis of dolichols [PMID 15336563]. Dolichyl phosphate is the essential carrier lipid for glycosyl residues. Each of the glycosyl residues is added by a specific glycosyltransferase, although not all have been defined [PMID 10517826]. Reactions in this pathway without defined or putative enzymes are indicated as hypothetical. The substrate specificity of these enzymes results in a highly ordered assembly of glycosyl residues [PMID 10336995]. Very little information regarding this pathway is available for the species Arabidopsis thaliana.

Steps:
1. a dolichyl phosphate + UDP-N-acetyl-α-D-glucosamine => N-acetyl-α-D-glucosaminyl-diphosphodolichol + UMP (EC 2.7.8.15; 2.7.8.15-RXN)
   no enzyme is linked to this step in the database
2. N-acetyl-α-D-glucosaminyl-diphosphodolichol + UDP-N-acetyl-α-D-glucosamine => N-acetyl-β-D-glucosaminyl-(1→4)-N-acetyl-α-D-glucosaminyl-diphosphodolichol + H+ + UDP (EC 2.4.1.141; 2.4.1.141-RXN)
   enzyme: N-acetylglucosaminyldiphosphodolichol N-acetylglucosaminyltransferase, encoded by GWEUK.10.431.1
3. N-acetyl-β-D-glucosaminyl-(1→4)-N-acetyl-α-D-glucosaminyl-diphosphodolichol + GDP-α-D-mannose => β-D-Man-(1→4)-β-D-GlcNAc-(1→4)-α-D-GlcNAc-diphosphodolichol + H+ + GDP (EC 2.4.1.142; 2.4.1.142-RXN)
   enzyme: chitobiosyldiphosphodolichol beta-mannosyltransferase, encoded by FGENESH1_PG.C_CHR_15000131
4. β-D-Man-(1→4)-β-D-GlcNAc-(1→4)-α-D-GlcNAc-diphosphodolichol + GDP-α-D-mannose => α-D-Man-(1→3)-β-D-Man-(1→4)-β-D-GlcNAc-(1→4)-α-D-GlcNAc-diphosphodolichol + H+ + GDP (EC 2.4.1.132; RXN-5462)
   enzyme: GDP-Man:Man1GlcNAc2-PP-dolichol alpha-1,3-mannosyltransferase, encoded by GENEWISE_EXT.C_CHR_20541, EUGENE1.1.0200012390
5. α-D-Man-(1→3)-β-D-Man-(1→4)-β-D-GlcNAc-(1→4)-α-D-GlcNAc-diphosphodolichol + GDP-α-D-mannose => α-D-Man-(1→3)-[α-D-Man-(1→6)]-α-D-Man-(1→4)-β-D-GlcNAc-(1→4)-α-D-GlcNAc-diphosphodolichol + H+ + GDP (EC 2.4.1.257; RXN-5463)
   enzyme: GDP-Man:Man2GlcNAc2-PP-dolichol alpha-1,6-mannosyltransferase, encoded by GENEWISE_EXT.C_CHR_20541, EUGENE1.1.0200012390
6. α-D-Man-(1→3)-[α-D-Man-(1→6)]-α-D-Man-(1→4)-β-D-GlcNAc-(1→4)-α-D-GlcNAc-diphosphodolichol + 2 GDP-α-D-mannose => α-D-Man-(1→2)-α-D-Man-(1→2)-α-D-Man-(1→3)-[α-D-Man-(1→6)]-β-D-Man-(1→4)-β-D-GlcNAc-(1→4)-α-D-GlcNAc-diphosphodolichol + 2 GDP + 2 H+ (EC 2.4.1.131; RXN-5464)
   enzyme: DP-Man:Man3GlcNAc2-PP-dolichol alpha-1,2-mannosyltransferase, encoded by E_GWEUK.9.173.1
7. α-D-Man-(1→2)-α-D-Man-(1→2)-α-D-Man-(1→3)-[α-D-Man-(1→6)]-β-D-Man-(1→4)-β-D-GlcNAc-(1→4)-α-D-GlcNAc-diphosphodolichol [in] => α-D-Man-(1→2)-α-D-Man-(1→2)-α-D-Man-(1→3)-[α-D-Man-(1→6)]-β-D-Man-(1→4)-β-D-GlcNAc-(1→4)-α-D-GlcNAc-diphosphodolichol [out] (RXN-16592)
   no enzyme is linked to this step in the database
8. GDP-α-D-mannose + a dolichyl phosphate => a dolichyl β-D-mannosyl phosphate + GDP (EC 2.4.1.83; 2.4.1.83-RXN)
   no enzyme is linked to this step in the database
9. a dolichyl β-D-mannosyl phosphate [in] => a dolichyl β-D-mannosyl phosphate [out] (RXN-16594)
   no enzyme is linked to this step in the database
10. α-D-Man-(1→2)-α-D-Man-(1→2)-α-D-Man-(1→3)-[α-D-Man-(1→6)]-β-D-Man-(1→4)-β-D-GlcNAc-(1→4)-α-D-GlcNAc-diphosphodolichol + a dolichyl β-D-mannosyl phosphate => α-D-Man-(1→2)-α-D-Man-(1→2)-α-D-Man-(1→3)-[α-D-Man-(1→3)-α-D-Man-(1→6)]-β-D-Man-(1→4)-β-D-GlcNAc-(1→4)-α-D-GlcNAc-diphosphodolichol + a dolichyl phosphate + H+ (EC 2.4.1.258; RXN-5466)
   enzyme: dolichyl-P-Man:Man5GlcNAc2-PP-dolichol alpha-1,3-mannosyltransferase, encoded by C_CHR_160081
   follows step 7
11. α-D-Man-(1→2)-α-D-Man-(1→2)-α-D-Man-(1→3)-[α-D-Man-(1→3)-α-D-Man-(1→6)]-β-D-Man-(1→4)-β-D-GlcNAc-(1→4)-α-D-GlcNAc-diphosphodolichol + a dolichyl β-D-mannosyl phosphate => α-D-Man-(1→2)-α-D-Man-(1→2)-α-D-Man-(1→3)-[α-D-Man-(1→2)-α-D-Man-(1→3)-α-D-Man-(1→6)]-β-D-Man-(1→4)-β-D-GlcNAc-(1→4)-α-D-GlcNAc-diphosphodolichol + a dolichyl phosphate + H+ (EC 2.4.1.259; RXN-5467)
   enzyme: (mannosyl)6-(N-acetylglucosaminyl)2-diphosphodolichol:dolichyl beta-D-mannosyl phosphate mannosyl transferase, encoded by GENEWISE_EXT.C_CHR_40248, OST_06_003_143
12. α-D-Man-(1→2)-α-D-Man-(1→2)-α-D-Man-(1→3)-[α-D-Man-(1→2)-α-D-Man-(1→3)-α-D-Man-(1→6)]-β-D-Man-(1→4)-β-D-GlcNAc-(1→4)-α-D-GlcNAc-diphosphodolichol + a dolichyl β-D-mannosyl phosphate => α-D-Man-a-(1→2)-α-D-Man-(1→2)-α-D-Man-(1→3)-[α-D-Man-(1→2)-α-D-Man-(1→3)-[α-D-Man-(1→6)]-α-D-Man-(1→6)]-β-D-Man-(1→4)-β-D-GlcNAc-(1→4)-α-D-GlcNAc-diphosphodolichol + a dolichyl phosphate + H+ (EC 2.4.1.260; RXN-5468)
   enzyme: dolichyl-P-Man:Man7GlcNAc2-PP-dolichol alpha-1,6-mannosyltransferase, encoded by E_GWEUK.20.101.1
13. α-D-Man-a-(1→2)-α-D-Man-(1→2)-α-D-Man-(1→3)-[α-D-Man-(1→2)-α-D-Man-(1→3)-[α-D-Man-(1→6)]-α-D-Man-(1→6)]-β-D-Man-(1→4)-β-D-GlcNAc-(1→4)-α-D-GlcNAc-diphosphodolichol + a dolichyl β-D-mannosyl phosphate => α-D-Man-(1→2)-α-D-Man-(1→2)-α-D-Man-(1→3)-[α-D-Man-(1→2)-α-D-Man-(1→3)-[α-D-Man-(1→2)-α-D-Man-(1→6)]-α-D-Man-(1→6)]-β-D-Man-(1→4)-β-D-GlcNAc-(1→4)-α-D-GlcNAc-diphosphodolichol + a dolichyl phosphate + H+ (EC 2.4.1.261; RXN-5469)
   enzyme: (mannosyl)8-(N-acetylglucosaminyl)2-diphosphodolichol:dolichyl beta-D-mannosyl phosphate mannosyl transferase, encoded by GENEWISE_EXT.C_CHR_40248, OST_06_003_143
14. a dolichyl phosphate + UDP-α-D-glucose => a dolichyl β-D-glucosyl phosphate + UDP (EC 2.4.1.117; 2.4.1.117-RXN)
   no enzyme is linked to this step in the database
15. a dolichyl β-D-glucosyl phosphate [in] => a dolichyl β-D-glucosyl phosphate [out] (RXN-16593)
   no enzyme is linked to this step in the database
16. α-D-Man-(1→2)-α-D-Man-(1→2)-α-D-Man-(1→3)-[α-D-Man-(1→2)-α-D-Man-(1→3)-[α-D-Man-(1→2)-α-D-Man-(1→6)]-α-D-Man-(1→6)]-β-D-Man-(1→4)-β-D-GlcNAc-(1→4)-α-D-GlcNAc-diphosphodolichol + a dolichyl β-D-glucosyl phosphate => α-D-Glc-(1→3)-α-D-Man-(1→2)-α-D-Man-(1→2)-α-D-Man-(1→3)-[α-D-Man-(1→2)-α-D-Man-(1→3)-[α-D-Man-(1→2)-α-D-Man-(1→6)]-α-D-Man-(1→6)]-β-D-Man-(1→4)-β-D-GlcNAc-(1→4)-α-D-GlcNAc-diphosphodolichol + a dolichyl phosphate + H+ (EC 2.4.1.267; RXN-5470)
   no enzyme is linked to this step in the database
   follows step 13
17. α-D-Glc-(1→3)-α-D-Man-(1→2)-α-D-Man-(1→2)-α-D-Man-(1→3)-[α-D-Man-(1→2)-α-D-Man-(1→3)-[α-D-Man-(1→2)-α-D-Man-(1→6)]-α-D-Man-(1→6)]-β-D-Man-(1→4)-β-D-GlcNAc-(1→4)-α-D-GlcNAc-diphosphodolichol + a dolichyl β-D-glucosyl phosphate => α-D-Glc-(1→3)-α-D-Glc-(1→3)-α-D-Man-(1→2)-α-D-Man-(1→2)-α-D-Man-(1→3)-[α-D-Man-(1→2)-α-D-Man-(1→3)-[α-D-Man-(1→2)-α-D-Man-(1→6)]-α-D-Man-(1→6)]-β-D-Man-(1→4)-β-D-GlcNAc-(1→4)-α-D-GlcNAc-diphosphodolichol + a dolichyl phosphate + H+ (EC 2.4.1.265; RXN-5471)
   no enzyme is linked to this step in the database
18. α-D-Glc-(1→3)-α-D-Glc-(1→3)-α-D-Man-(1→2)-α-D-Man-(1→2)-α-D-Man-(1→3)-[α-D-Man-(1→2)-α-D-Man-(1→3)-[α-D-Man-(1→2)-α-D-Man-(1→6)]-α-D-Man-(1→6)]-β-D-Man-(1→4)-β-D-GlcNAc-(1→4)-α-D-GlcNAc-diphosphodolichol + a dolichyl β-D-glucosyl phosphate => α-D-Glc-(1→2)-α-D-Glc-(1→3)-α-D-Glc-(1→3)-α-D-Man-(1→2)-α-D-Man-(1→2)-α-D-Man-(1→3)-[α-D-Man-(1→2)-α-D-Man-(1→3)-[α-D-Man-(1→2)-α-D-Man-(1→6)]-α-D-Man-(1→6)]-β-D-Man-(1→4)-β-D-GlcNAc-(1→4)-α-D-GlcNAc-diphosphodolichol + a dolichyl phosphate + H+ (EC 2.4.1.256; RXN-5472)
   no enzyme is linked to this step in the database
19. α-D-Glc-(1→2)-α-D-Glc-(1→3)-α-D-Glc-(1→3)-α-D-Man-(1→2)-α-D-Man-(1→2)-α-D-Man-(1→3)-[α-D-Man-(1→2)-α-D-Man-(1→3)-[α-D-Man-(1→2)-α-D-Man-(1→6)]-α-D-Man-(1→6)]-β-D-Man-(1→4)-β-D-GlcNAc-(1→4)-α-D-GlcNAc-diphosphodolichol + a [protein]-L-asparagine => a dolichyl diphosphate + Glc3Man9(GlcNAc)2-[protein] [in] + H+ [in] (EC 2.4.99.18; 2.4.1.119-RXN)
   no enzyme is linked to this step in the database

Genes (9): GWEUK.10.431.1, FGENESH1_PG.C_CHR_15000131, GENEWISE_EXT.C_CHR_20541, EUGENE1.1.0200012390, E_GWEUK.9.173.1, C_CHR_160081, GENEWISE_EXT.C_CHR_40248, OST_06_003_143, E_GWEUK.20.101.1
